Steroid degradation - Nonomuraea phyllanthi
KEGG pathway now00984
Organism: Nonomuraea phyllanthi (Prokaryotes > Bacteria > Actinomycetota > Nonomuraea)
Projected from a reference pathway through KEGG orthologs, so not all of it need apply to this organism.
Class: Metabolism > Xenobiotics biodegradation and metabolism

Reactions
Cholest-4-en-3-one => Delta4-Dafachronic acid. Cholest-4-en-3-one + 6 Reduced ferredoxin + 6 H+ + 3 Oxygen <=> Delta4-Dafachronic acid + 6 Oxidized ferredoxin + 4 H2O (R11357, EC 1.14.15.29). Catalysed by cholest-4-en-3-one 26-monooxygenase: GBF35_43300.
3-Hydroxy-9,10-secoandrosta-1,3,5(10)-triene-9,17-dione => 3,4-Dihydroxy-9,10-secoandrosta-1,3,5(10)-triene-9,17-dione. 3-Hydroxy-9,10-secoandrosta-1,3,5(10)-triene-9,17-dione + Reduced FMN + Oxygen <=> 3,4-Dihydroxy-9,10-secoandrosta-1,3,5(10)-triene-9,17-dione + FMN + H2O (R09819, EC 1.14.14.12). Catalysed by 3-hydroxy-9,10-secoandrosta-1,3,5(10)-triene-9,17-dione monooxygenase reductase component: GBF35_10485.
(2E)-3-[(3aS,4S,5R,7aS)-5-Hydroxy-7a-methyl-1-oxooctahydro-1H-inden-4-yl]prop-2-enoyl-CoA => 3-[(3aS,4S,5R,7aS)-5-Hydroxy-7a-methyl-1-oxooctahydro-1H-inden-4-yl]-3-hydroxypropanoyl-CoA. (2E)-3-[(3aS,4S,5R,7aS)-5-Hydroxy-7a-methyl-1-oxooctahydro-1H-inden-4-yl]prop-2-enoyl-CoA + H2O <=> 3-[(3aS,4S,5R,7aS)-5-Hydroxy-7a-methyl-1-oxooctahydro-1H-inden-4-yl]-3-hydroxypropanoyl-CoA (R13477, EC 4.2.1.-). Catalysed by enoyl-CoA hydratase: GBF35_01150, GBF35_40330.
3-[(3aS,4S,5R,7aS)-5-Hydroxy-7a-methyl-1-oxooctahydro-1H-inden-4-yl]-3-hydroxypropanoyl-CoA <=> 3-[(3aS,4S,5R,7aS)-5-Hydroxy-7a-methyl-1-oxooctahydro-1H-inden-4-yl]-3-oxopropanoyl-CoA (R13478). Catalysed by 3-hydroxyl acyl-CoA dehydrogenase: GBF35_39430.
3-[(3aS,4S,5R,7aS)-5-Hydroxy-7a-methyl-1-oxooctahydro-1H-inden-4-yl]-3-oxopropanoyl-CoA => Acetyl-CoA + (3aS,4S,5R,7aS)-5-Hydroxy-7a-methyl-1-oxooctahydro-1H-indene-4-carboxyl-CoA. 3-[(3aS,4S,5R,7aS)-5-Hydroxy-7a-methyl-1-oxooctahydro-1H-inden-4-yl]-3-oxopropanoyl-CoA + CoA <=> (3aS,4S,5R,7aS)-5-Hydroxy-7a-methyl-1-oxooctahydro-1H-indene-4-carboxyl-CoA + Acetyl-CoA (R13479, EC 2.3.1.16). Catalysed by acetyl-CoA acyltransferase: GBF35_04570, GBF35_36935, GBF35_43235.
9-Carboxy-6-methyl-3,7-dioxononanoyl-CoA => Acetyl-CoA + 7-Carboxy-4-methyl-5-oxoheptanoyl-CoA. 9-Carboxy-6-methyl-3,7-dioxononanoyl-CoA + CoA <=> 7-Carboxy-4-methyl-5-oxoheptanoyl-CoA + Acetyl-CoA (R13483, EC 2.3.1.16). Catalysed by acetyl-CoA acyltransferase: GBF35_04570, GBF35_36935, GBF35_43235.
Delta4-Dafachronic acid => (25S)-3-Oxocholest-4-en-26-oyl-CoA. ATP + Delta4-Dafachronic acid + CoA <=> AMP + Diphosphate + (25S)-3-Oxocholest-4-en-26-oyl-CoA (R10770, EC 6.2.1.42). Catalysed by 3-oxocholest-4-en-26-oate---CoA ligase: GBF35_07150.
(25R)-3-Oxocholest-4-en-26-oate => (25R)-3-Oxocholest-4-en-26-oyl-CoA. (25R)-3-Oxocholest-4-en-26-oate + ATP + CoA <=> (25R)-3-Oxocholest-4-en-26-oyl-CoA + AMP + Diphosphate (R13461, EC 6.2.1.42). Catalysed by 3-oxocholest-4-en-26-oate---CoA ligase: GBF35_07150.
(25R)-3-Oxocholest-4-en-26-oyl-CoA <=> (25S)-3-Oxocholest-4-en-26-oyl-CoA (R13462, EC 5.1.99.4). Catalysed by alpha-methylacyl-CoA racemase: GBF35_38575.
3,24-Dioxocholest-4-en-26-oyl-CoA => Propanoyl-CoA + 3-Oxochol-4-en-24-oyl-CoA. 3,24-Dioxocholest-4-en-26-oyl-CoA + CoA <=> 3-Oxochol-4-en-24-oyl-CoA + Propanoyl-CoA (R13467, EC 2.3.1.16). Catalysed by acetyl-CoA acyltransferase: GBF35_04570, GBF35_36935, GBF35_43235.
3,22-Dioxochol-4-en-24-oyl-CoA => Acetyl-CoA + 3-Oxopregnene-20-carboxyl-CoA. 3,22-Dioxochol-4-en-24-oyl-CoA + CoA <=> 3-Oxopregnene-20-carboxyl-CoA + Acetyl-CoA (R13471, EC 2.3.1.16). Catalysed by acetyl-CoA acyltransferase: GBF35_04570, GBF35_36935, GBF35_43235.
3-Oxopregnene-20-carboxyl-CoA => 3-Oxo-4,17-pregnadiene-20-carboxyl-CoA. 3-Oxopregnene-20-carboxyl-CoA + Acceptor <=> 3-Oxo-4,17-pregnadiene-20-carboxyl-CoA + Reduced acceptor (R13472). Catalysed by 3-oxo-4-pregnene-20-carboxyl-CoA dehydrogenase alpha subunit: GBF35_43190; 3-oxo-4-pregnene-20-carboxyl-CoA dehydrogenase beta subunit: GBF35_43185.
3-Oxo-4,17-pregnadiene-20-carboxyl-CoA => 17-Hydroxy-3-oxo-4-pregnene-20-carboxyl-CoA. 3-Oxo-4,17-pregnadiene-20-carboxyl-CoA + H2O <=> 17-Hydroxy-3-oxo-4-pregnene-20-carboxyl-CoA (R13473, EC 4.2.1.-). Catalysed by 3-oxo-4,17-pregnadiene-20-carboxyl-CoA hydratase alpha subunit: GBF35_43180; 3-oxo-4,17-pregnadiene-20-carboxyl-CoA hydratase beta subunit: GBF35_43175.
17-Hydroxy-3-oxo-4-pregnene-20-carboxyl-CoA => Propanoyl-CoA + Androstenedione. 17-Hydroxy-3-oxo-4-pregnene-20-carboxyl-CoA <=> Androstenedione + Propanoyl-CoA (R13474, EC 4.1.3.-). Catalysed by 17-hydroxy-3-oxo-4-pregnene-20-carboxyl-CoA lyase: GBF35_43170.
